Enzyme classification > EC_1 oxidoreductases > EC_1.10 oxidoreductase acting on diphenol or related substance as donor
Oryza sativa ssp. japonica, MapMan bin assignment (PLAZA 5.0)

Identifier: 50.1.10
Parent bin: Enzyme classification > EC_1 oxidoreductases

Genes assigned to this bin (42):
LOC4351911 LOC4327522 LOC4332551 LOC4336660 LOC4342270 LOC4341335 LOC4347518 LPR1 LPR2 LOC4339854 LOC4325983 LOC4341337 LOC9269875 LOC4324803 LOC4325984 LOC4346875 Os07g0510900 LOC4351276 LOC4351917 Os01g0100400 LOC4350236 LOC107276614 OsLAC19 LOC4348374 LOC9269325
LOC9267869 LOC4341847 LOC4351006 LOC9269930 LOC4351179 LOC107276196 LOC4325440 LOC107276446 LOC9272497 LOC4349566 LOC4349072 LOC4351915 OsLAC21 LOC4351005 LOC4324802 LOC4327488 LOC4339141
